MapMan bin: Chromatin organisation > DNA methylation > RNA-independent DNA methylation
Species: Setaria italica
Database: MapMan bin assignment (PLAZA 5.0)
Identifier: 12.5.2
Parent bin: Chromatin organisation > DNA methylation
Child terms with annotated genes: Chromatin organisation > DNA methylation > RNA-independent DNA methylation > chromatin remodeling factor (DDM1) (2); Chromatin organisation > DNA methylation > RNA-independent DNA methylation > DNA methyltransferase (MET) (3); Chromatin organisation > DNA methylation > RNA-independent DNA methylation > regulatory cofactor (ORTH/VIM) (2); Chromatin organisation > DNA methylation > RNA-independent DNA methylation > DNA chromomethylase (CMT) (3); Chromatin organisation > DNA methylation > RNA-independent DNA methylation > ASI1-AIPP1-EDM2 chromatin silencing regulator complex (8); Chromatin organisation > DNA methylation > RNA-independent DNA methylation > BRAT1-BRP1 anti-silencing regulator complex (2)

Chromatin organisation > DNA methylation > RNA-independent DNA methylation > chromatin remodeling factor (DDM1) (2):
- Seita.9G112500
- Seita.2G023300

Chromatin organisation > DNA methylation > RNA-independent DNA methylation > DNA methyltransferase (MET) (3):
Seita.2G058100, Seita.2G059200, Seita.9G054000

Chromatin organisation > DNA methylation > RNA-independent DNA methylation > regulatory cofactor (ORTH/VIM) (2):
Seita.3G090000 Seita.3G115400

Chromatin organisation > DNA methylation > RNA-independent DNA methylation > DNA chromomethylase (CMT) (3):
- Seita.9G300300
- Seita.9G479200
- Seita.3G080000

Chromatin organisation > DNA methylation > RNA-independent DNA methylation > ASI1-AIPP1-EDM2 chromatin silencing regulator complex (8):
Seita.3G004200, Seita.6G201500, Seita.5G222000, Seita.2G162500, Seita.3G004400, Seita.6G116300, Seita.4G055100, Seita.2G099700

Chromatin organisation > DNA methylation > RNA-independent DNA methylation > BRAT1-BRP1 anti-silencing regulator complex (2):
- Seita.2G272400
- Seita.5G263700
